# Coenzyme metabolism > biotin biosynthesis > biotin synthase

Organism: Saccharum spontaneum
Source: MapMan bin assignment (PLAZA 5.0)

Genes assigned to this bin (5):
Sspon.06G0003330-1A, Sspon.06G0003330-1P, Sspon.06G0003330-2B, Sspon.06G0003330-3C, Sspon.06G0003330-4D

Identifier: 7.6.3
Parent bin: Coenzyme metabolism > biotin biosynthesis
